# Glycine, serine and threonine metabolism - Paenibacillus borealis
KEGG pathway pbd00260
Organism: Paenibacillus borealis (Prokaryotes > Bacteria > Bacilli > Paenibacillus)
Derived from the reference map by orthology, which does not show that the pathway is active here.
Class: Metabolism > Amino acid metabolism

Serine is derived from 3-phospho-D-glycerate, an intermediate of glycolysis, and glycine is derived from serine. Threonine is an essential amino acid, which animals cannot synthesize. In bacteria and plants, threonine is derived from aspartate.

## Threonine biosynthesis, aspartate => homoserine => threonine (module M00018, complete in this genome)
1) L-Aspartate => 4-Phospho-L-aspartate. ATP + L-Aspartate <=> ADP + 4-Phospho-L-aspartate (R00480, EC 2.7.2.4). Catalysed by aspartate kinase: PBOR_21190, PBOR_24630.
2) 4-Phospho-L-aspartate => L-Aspartate 4-semialdehyde. L-Aspartate 4-semialdehyde + Orthophosphate + NADP+ <=> 4-Phospho-L-aspartate + NADPH + H+ (R02291, EC 1.2.1.11). Catalysed by aspartate-semialdehyde dehydrogenase: PBOR_16140.
3) L-Aspartate 4-semialdehyde <=> L-Homoserine. L-Homoserine + NAD+ <=> L-Aspartate 4-semialdehyde + NADH + H+ (R01773, EC 1.1.1.3). Catalysed by homoserine dehydrogenase: PBOR_28465. Alternatively: L-Homoserine + NADP+ <=> L-Aspartate 4-semialdehyde + NADPH + H+ (R01775, EC 1.1.1.3). Catalysed by homoserine dehydrogenase: PBOR_28465.
4) L-Homoserine => O-Phospho-L-homoserine. ATP + L-Homoserine <=> ADP + O-Phospho-L-homoserine (R01771, EC 2.7.1.39). Catalysed by homoserine kinase: PBOR_28460; homoserine kinase type II: PBOR_35595.
5) O-Phospho-L-homoserine => L-Threonine. O-Phospho-L-homoserine + H2O <=> L-Threonine + Orthophosphate (R01466, EC 4.2.3.1). Catalysed by threonine synthase: PBOR_04815, PBOR_07620.

## Serine biosynthesis, glycerate-3P => serine (module M00020, complete in this genome)
1) 3-Phospho-D-glycerate <=> 3-Phosphonooxypyruvate. 3-Phospho-D-glycerate + NAD+ <=> 3-Phosphonooxypyruvate + NADH + H+ (R01513, EC 1.1.1.95). Catalysed by D-3-phosphoglycerate dehydrogenase / 2-oxoglutarate reductase: PBOR_23470.
2) 3-Phosphonooxypyruvate <=> O-Phospho-L-serine. O-Phospho-L-serine + 2-Oxoglutarate <=> 3-Phosphonooxypyruvate + L-Glutamate (R04173, EC 2.6.1.52). Catalysed by phosphoserine aminotransferase: PBOR_10705.
3) O-Phospho-L-serine => L-Serine. O-Phospho-L-serine + H2O <=> L-Serine + Orthophosphate (R00582, EC 3.1.3.3). Catalysed by phosphoserine phosphatase: PBOR_20315.

## Glycine cleavage system (module M00621, complete in this genome)
1) Glycine + Lipoylprotein <=> [Protein]-S8-aminomethyldihydrolipoyllysine + CO2 (R03425, EC 1.4.4.2). Catalysed by glycine cleavage system P protein (glycine dehydrogenase) subunit 1: PBOR_33250; glycine cleavage system P protein (glycine dehydrogenase) subunit 2: PBOR_33255.
2) [Protein]-S8-aminomethyldihydrolipoyllysine + Tetrahydrofolate <=> Dihydrolipoylprotein + 5,10-Methylenetetrahydrofolate + Ammonia (R04125, EC 2.1.2.10). Catalysed by glycine cleavage system T protein (aminomethyltransferase): PBOR_33245.
3) Dihydrolipoylprotein => Lipoylprotein. Dihydrolipoylprotein + NAD+ <=> Lipoylprotein + NADH + H+ (R03815, EC 1.8.1.4). Catalysed by dihydrolipoyl dehydrogenase: PBOR_20200, PBOR_24405.
4) From the substrate of step 2: Glycine + Tetrahydrofolate => Ammonia + 5,10-Methylenetetrahydrofolate. Glycine + Tetrahydrofolate + NAD+ <=> 5,10-Methylenetetrahydrofolate + Ammonia + CO2 + NADH + H+ (R01221, EC 1.4.1.27). Catalysed by glycine cleavage system P protein (glycine dehydrogenase) subunit 1: PBOR_33250; glycine cleavage system P protein (glycine dehydrogenase) subunit 2: PBOR_33255; dihydrolipoyl dehydrogenase: PBOR_20200, PBOR_24405; glycine cleavage system T protein (aminomethyltransferase): PBOR_33245; glycine cleavage system H protein: PBOR_33240.

## Betaine degradation, bacteria, betaine => pyruvate (module M00975, partly present)
1) Betaine => N,N-Dimethylglycine. Reaction R13016. No gene is listed for this step.
2) N,N-Dimethylglycine => Sarcosine. Reaction R01564 or R01565 or R13028. No gene is listed for this step.
3) Sarcosine => Glycine. Sarcosine + H2O + Oxygen <=> Glycine + Formaldehyde + Hydrogen peroxide (R00610, EC 1.5.3.1). Catalysed by sarcosine oxidase: PBOR_08120.
4) Glycine <=> L-Serine. 5,10-Methylenetetrahydrofolate + Glycine + H2O <=> Tetrahydrofolate + L-Serine (R00945, EC 2.1.2.1). Catalysed by glycine hydroxymethyltransferase: PBOR_14695, PBOR_33800.
5) L-Serine => Pyruvate. L-Serine <=> Pyruvate + Ammonia (R00220, EC 4.3.1.17, 4.3.1.19). Catalysed by L-serine dehydratase: PBOR_02335, PBOR_02340; threonine dehydratase: PBOR_03530.

## Further reactions
- Glycine <=> Glyoxylate. Glycine + 2-Oxoglutarate <=> Glyoxylate + L-Glutamate (R00372, EC 2.6.1.44). Catalysed by alanine-glyoxylate transaminase / (R)-3-amino-2-methylpropionate-pyruvate transaminase: PBOR_02645.
- L-Threonine => 2-Oxobutanoate. L-Threonine <=> 2-Oxobutanoate + Ammonia (R00996, EC 4.3.1.19). Catalysed by threonine dehydratase: PBOR_03530.
- L-Serine => Phosphatidylserine. CDP-diacylglycerol + L-Serine <=> CMP + Phosphatidylserine (R01800, EC 2.7.8.8). Catalysed by CDP-diacylglycerol---serine O-phosphatidyltransferase: PBOR_17865, PBOR_32995.
- L-Serine => L-Tryptophan. L-Serine + Indoleglycerol phosphate <=> L-Tryptophan + D-Glyceraldehyde 3-phosphate + H2O (R02722, EC 4.2.1.20). Catalysed by tryptophan synthase alpha chain: PBOR_23255; tryptophan synthase beta chain: PBOR_23260.
- D-Glycerate => 2-Phospho-D-glycerate. D-Glycerate + ATP <=> 2-Phospho-D-glycerate + ADP (R08572, EC 2.7.1.165). Catalysed by glycerate 2-kinase: PBOR_25525.
- 2-Phospho-D-glycerate <=> 3-Phospho-D-glycerate (R01518, EC 5.4.2.11, 5.4.2.12). Catalysed by 2,3-bisphosphoglycerate-dependent phosphoglycerate mutase: PBOR_04180, PBOR_06440, gpmA (PBOR_29770); 2,3-bisphosphoglycerate-independent phosphoglycerate mutase: PBOR_00905; 2,3-bisphosphoglycerate-dependent phosphoglycerate mutase: PBOR_06230, PBOR_21000.

## Compounds on the reference map, across all species
CO2; Ammonia; Pyruvate; Glycine; Glyoxylate; L-Aspartate; L-Serine; L-Tryptophan; L-Cysteine; Tetrahydrofolate; 2-Oxobutanoate; Choline; 5,10-Methylenetetrahydrofolate; Hydroxypyruvate; L-Threonine; 3-Phospho-D-glycerate; Sarcosine; D-Glycerate; L-Homoserine; Creatine; 5-Aminolevulinate; L-Aspartate 4-semialdehyde; Methylglyoxal; Betaine aldehyde; Guanidinoacetate; 2-Phospho-D-glycerate; Betaine; D-Serine; 1,3-Diaminopropane; O-Phospho-L-serine; N,N-Dimethylglycine; O-Phospho-L-homoserine; [Protein]-S8-aminomethyldihydrolipoyllysine; Aminoacetone; Lipoylprotein; L-Cystathionine; Phosphatidylserine; Dihydrolipoylprotein; 4-Phospho-L-aspartate; (R)-1-Aminopropan-2-ol; 3-Phosphonooxypyruvate; L-2,4-Diaminobutanoate; L-2-Amino-3-oxobutanoic acid; L-Allothreonine; Ectoine; N(gamma)-Acetyldiaminobutyrate; 5-Hydroxyectoine; N(alpha)-Acetyl-L-2,4-diaminobutyrate

## Modules complete in this genome
- Serine biosynthesis, glycerate-3P => serine (M00020)
- Threonine biosynthesis, aspartate => homoserine => threonine (M00018)
- Glycine cleavage system (M00621)

## Related pathways
- Glycolysis / Gluconeogenesis; Citrate cycle (TCA cycle); Purine metabolism; Alanine, aspartate and glutamate metabolism; Cysteine and methionine metabolism; Valine, leucine and isoleucine biosynthesis; Lysine biosynthesis; Arginine and proline metabolism; Cyanoamino acid metabolism; D-Amino acid metabolism; Glycerophospholipid metabolism; Sphingolipid metabolism; Pyruvate metabolism; Glyoxylate and dicarboxylate metabolism; Propanoate metabolism; Methane metabolism; Porphyrin metabolism; Sulfur metabolism
